Protoheme biosynthesis in Gordonia araii NBRC 100433

Class: Porphyrin-containing compound metabolism. Proteins placed by automatic annotation (unreviewed entries).

Member: coproporphyrin ferrochelatase (EC 4.99.1.9). Genes: hemH (GOARA_064_01390, G7H5L2)
  Fe-coproporphyrin III + 2 H(+) = coproporphyrin III + Fe(2+) [RHEA:49572]
